Glutamate metabolism in Nitrospirillum amazonense CBAmc CBAmC
Subsystem of EMBL GEMs Nitrospirillum amazonense CBAmc CBAmC, a genome-scale metabolic model of Nitrospirillum amazonense CBAmc CBAmC. It holds 4 reactions and 9 genes.
The model file names no subsystems; reactions are grouped by the subsystem or pathway that their identifiers have in BiGG, VMH, KEGG or MetaCyc, so a group may be only a fragment of its pathway.

- ATP + L-Glutamate + Ammonium => ADP + L-Glutamine + H+ + Phosphate in the cytosol. Glutamine synthetase (EC 6.3.1.2), encoded by WP_004274166.1 or WP_088871694.1 or WP_088875204.1.
- L-Glutamine + H2O => L-Glutamate + Ammonium in the cytosol. Glutaminase (EC 6.3.5.5), encoded by WP_088870937.1 or WP_088872559.1 or WP_088872931.1.
- L-Glutamate + H2O + NAD+ => 2-Oxoglutarate + H+ + NADH + Ammonium in the cytosol. Glutamate dehydrogenase  NAD (EC 1.4.1.4), encoded by WP_088872302.1.
- 2-Oxoglutarate + L-Glutamine + H+ + NADPH => 2 L-Glutamate + NADP+ in the cytosol. Glutamate synthase (NADPH) (EC 1.4.1.13), encoded by WP_088870646.1 and WP_088870647.1.